Organism: Mus musculus (translated from human by orthology)

Regulation collected from pathway and interaction resources:
Ar (Androgen receptor) regulates transcription of [this gene product] [HTRIdb; PMID 20610535]

Target: Cyp39a1
Identifier: Q9JKJ9
Protein name: 24-hydroxycholesterol 7-alpha-hydroxylase